One subsystem of 1206721.4 (emmamglass/ProbioticsAndWomensHealth), a genome-scale metabolic model of Nocardia asiatica NBRC 100129: 9 reactions and 11 genes.
The model file names no subsystems; reactions are grouped by the subsystem or pathway that their identifiers have in BiGG, VMH, KEGG or MetaCyc, so a group may be only a fragment of its pathway.
The model names genes by KEGG entries, such as noz:DMB37_10680. These are probably homologs, not this organism's own genes.

1. 3D-(3,5/4)-Trihydroxycyclohexane-1,2-Dione Acylhydrolase (Decyclizing), EC 3.7.1.-, 3.7.1.22
   5-Deoxy glucuronic acid + H+ => DKDI + H2O  (cytosol)
   Genes: noz:DMB37_10680

2. 5-Deoxy-Glucuranate Isomerase, EC 5.3.1.-
   5-Deoxy glucuronic acid <=> DKH  (cytosol)
   Genes: nsr:NS506_05500

3. D-Chiro-Inositol:Nad+ Oxidoreductase, EC 1.1.1.18, 1.1.1.369
   (+)-chiro-inositol + NAD <=> (2R,3R,4S,5S,6R)-2,3,4,5,6-pentahydroxycyclohexanone + NADH + H+  (cytosol)
   Genes: noz:DMB37_10725

4. 1D-myo-Inositol 1-phosphate phosphohydrolase, EC 3.1.3.25
   Inositol 1-phosphate + H2O => Phosphate + L-Inositol  (cytosol)
   Genes: nod:FOH10_29450 or nbr:O3I_029475 or noz:DMB37_32830

5. 1D-myo-Inositol 4-phosphate phosphohydrolase, EC 3.1.3.25
   Inositol 4-phosphate + H2O => Phosphate + L-Inositol  (cytosol)
   Genes: nod:FOH10_29450 or nbr:O3I_029475 or noz:DMB37_32830

6. ATP:5-dehydro-2-deoxy-D-gluconate 6-phosphotransferase, EC 2.7.1.92
   5-Dehydro-2-deoxy-D-gluconate + ATP <=> DKHP + ADP + H+  (cytosol)
   Genes: nah:F5544_34370

7. Myo-Inositol-Hexaphosphate 3-Phosphohydrolase, EC 3.1.3.62, 3.1.3.8
   Phytate + H2O <=> Inositol 1,2,4,5,6-pentakisphosphate + Phosphate  (cytosol)
   Genes: mno:Mnod_1936

8. scyllo-inositol:NADP+ oxidoreductase, EC 1.1.1.-, 1.1.1.371
   scyllo-Inositol + NADP <=> NADPH + H+ + 2-Inosose  (cytosol)
   Genes: noz:DMB37_38275

9. 2,4,6/3,5-Pentahydroxycyclohexanone hydro-lyase, EC 4.2.1.44
   2-Inosose => DKDI + H2O  (cytosol)
   Genes: nah:F5544_34390 or smq:SinmeB_5932

Genes: noz:DMB37_10680, nsr:NS506_05500, noz:DMB37_10725, nod:FOH10_29450, nbr:O3I_029475, noz:DMB37_32830, nah:F5544_34390, smq:SinmeB_5932, nah:F5544_34370, mno:Mnod_1936, noz:DMB37_38275

Subsystem: Inositol phosphate metabolism